Pathway: Oxidative phosphorylation - Paramacrobiotus metropolitanus
KEGG pathway pmeo00190
Organism: Paramacrobiotus metropolitanus (Eukaryotes > Animals > other Ecdysozoa > Tardigrades)
Derived from the reference map by orthology, which does not show that the pathway is active here.
Only part of this genome's gene assignments is listed here.
Class: Metabolism > Energy metabolism

## Reactions
  Succinate + Quinone => Fumarate + Hydroquinone. Quinone + Succinate <=> Hydroquinone + Fumarate (R02164, EC 1.3.5.1). Catalysed by succinate dehydrogenase (ubiquinone) flavoprotein subunit: 129586819, 129590717; succinate dehydrogenase (ubiquinone) iron-sulfur subunit: 129581555; succinate dehydrogenase (ubiquinone) cytochrome b560 subunit: 129583563; succinate dehydrogenase (ubiquinone) membrane anchor subunit: 129587097.
  Ubiquinone + NADH + H+ => Ubiquinol + NAD+. Ubiquinone + NADH + H+ + 4 H+ <=> Ubiquinol + NAD+ + 4 H+ (R11945, EC 7.1.1.2). Catalysed by NADH dehydrogenase (ubiquinone) Fe-S protein 1: 129590549; NADH dehydrogenase (ubiquinone) Fe-S protein 2: 129583217; NADH dehydrogenase (ubiquinone) Fe-S protein 3: 129581261; NADH dehydrogenase (ubiquinone) Fe-S protein 7: 129583857; NADH dehydrogenase (ubiquinone) Fe-S protein 8: 129588023; NADH dehydrogenase (ubiquinone) flavoprotein 1: 129595910; NADH dehydrogenase (ubiquinone) flavoprotein 2: 129591822.
  Ubiquinone + Succinate <=> Ubiquinol + Fumarate (R13223, EC 1.3.5.1). Catalysed by succinate dehydrogenase (ubiquinone) flavoprotein subunit: 129586819, 129590717; succinate dehydrogenase (ubiquinone) iron-sulfur subunit: 129581555.

## Other genes on the map
  129602051: ubiquinol-cytochrome c reductase iron-sulfur subunit [K00411; EC 7.1.1.8]
  129598377: ubiquinol-cytochrome c reductase cytochrome c1 subunit [K00413]
  129600275: cytochrome b-c1 complex subunit 2, mitochondrial-like [K00415]
  129591288: ubiquinol-cytochrome c reductase subunit 6 [K00416]
  129580919: ubiquinol-cytochrome c reductase subunit 7 [K00417]
  129592644: ubiquinol-cytochrome c reductase subunit 8 [K00418]
  129580982: ubiquinol-cytochrome c reductase subunit 9 [K00419]
  129586261: inorganic pyrophosphatase [K01507; EC 3.6.1.1]
  129591818: F-type H+-transporting ATPase subunit b [K02127]
  129597037: F-type H+-transporting ATPase subunit c [K02128]
  129590465: F-type H+-transporting ATPase subunit f [K02130]
  129588572: F-type H+-transporting ATPase subunit 6 [K02131]
  129592040: F-type H+-transporting ATPase subunit alpha [K02132]
  129599208: F-type H+-transporting ATPase subunit delta [K02134]
  129599185: F-type H+-transporting ATPase subunit gamma [K02136]
  129588633: F-type H+-transporting ATPase subunit O [K02137]
  129592659: F-type H+-transporting ATPase subunit d [K02138]
  129583658: F-type H+-transporting ATPase subunit g [K02140]
  129588989: V-type proton ATPase subunit H-like [K02144]
  129588034: V-type H+-transporting ATPase subunit A [K02145; EC 7.1.2.2]
  129594425: V-type H+-transporting ATPase subunit d [K02146]
  129597357: V-type H+-transporting ATPase subunit B [K02147]
  129594067: V-type H+-transporting ATPase subunit C [K02148]
  129586418: V-type H+-transporting ATPase subunit E [K02150]
  129586421: V-type H+-transporting ATPase subunit G [K02152]
  129580635: V-type proton ATPase 116 kDa subunit a 1-like [K02154]
  129584921: V-type H+-transporting ATPase 16kDa proteolipid subunit [K02155]
  129583602: protoheme IX farnesyltransferase, mitochondrial-like [K02257; EC 2.5.1.141]
  129585778: cytochrome c oxidase assembly protein COX11, mitochondrial-like isoform X1 [K02258]
  129598051: cytochrome c oxidase assembly protein COX15 homolog [K02259; EC 1.17.99.9]
  129595091: cytochrome c oxidase subunit 4 [K02263]
  129584881: cytochrome c oxidase subunit 5a [K02264]
  129581735: cytochrome c oxidase subunit 5b [K02265]
  129581546: cytochrome c oxidase subunit 6a [K02266]
  129583494: cytochrome c oxidase subunit 6b [K02267]
  129600337: cytochrome c oxidase subunit 6c [K02268]
  129588635: V-type H+-transporting ATPase 21kDa proteolipid subunit [K03661]
  129589256: NADH dehydrogenase (ubiquinone) Fe-S protein 4 [K03937]
  129599775: NADH dehydrogenase (ubiquinone) Fe-S protein 5 [K03938]
  129585753: NADH dehydrogenase (ubiquinone) Fe-S protein 6 [K03939]
  129589189: NADH dehydrogenase (ubiquinone) 1 alpha subcomplex subunit 1 [K03945]
  129584467: NADH dehydrogenase (ubiquinone) 1 alpha subcomplex subunit 2 [K03946]
  129599748: NADH dehydrogenase (ubiquinone) 1 alpha subcomplex subunit 4 [K03948]
  129597153: NADH dehydrogenase (ubiquinone) 1 alpha subcomplex subunit 5 [K03949]
  129587620: NADH dehydrogenase (ubiquinone) 1 alpha subcomplex subunit 6 [K03950]
  129587348: NADH dehydrogenase (ubiquinone) 1 alpha subcomplex subunit 8 [K03952]
  129588170: NADH dehydrogenase (ubiquinone) 1 alpha subcomplex subunit 9 [K03953]
  129581835: NADH dehydrogenase (ubiquinone) 1 alpha subcomplex subunit 10 [K03954]
  129598037: NADH dehydrogenase (ubiquinone) 1 alpha/beta subcomplex 1, acyl-carrier protein [K03955]
  129583899: NADH dehydrogenase (ubiquinone) 1 alpha subcomplex subunit 11 [K03956]
  129585060: NADH dehydrogenase (ubiquinone) 1 beta subcomplex subunit 3 [K03959]
  129596272: NADH dehydrogenase (ubiquinone) 1 beta subcomplex subunit 4 [K03960]
  129596218: NADH dehydrogenase (ubiquinone) 1 beta subcomplex subunit 5 [K03961]
  129585822: NADH dehydrogenase (ubiquinone) 1 beta subcomplex subunit 6 [K03962]
  129589143: NADH dehydrogenase (ubiquinone) 1 beta subcomplex subunit 7 [K03963]
  129585756: NADH dehydrogenase (ubiquinone) 1 beta subcomplex subunit 8 [K03964]
  129584324: NADH dehydrogenase (ubiquinone) 1 beta subcomplex subunit 9 [K03965]
  129588121: NADH dehydrogenase (ubiquinone) 1 beta subcomplex subunit 10 [K03966]
  129581225: cytochrome c [K08738]
  129581831: NADH dehydrogenase (ubiquinone) 1 beta subcomplex subunit 11 [K11351]
  129581822: NADH dehydrogenase (ubiquinone) 1 alpha subcomplex subunit 12 [K11352]
  129591262: NADH dehydrogenase (ubiquinone) 1 alpha subcomplex subunit 13 [K11353]

## Modules complete in this genome
  NADH dehydrogenase (ubiquinone) Fe-S protein/flavoprotein complex, mitochondria (M00143)
  Succinate dehydrogenase (ubiquinone) (M00148)
